Lipoprotein biosynthesis (N-acyl transfer) in Zoogloea ramigera

Class: Protein modification. Proteins placed by automatic annotation (unreviewed entries).

Member: apolipoprotein N-acyltransferase (EC 2.3.1.269). Genes: cutE (ZRA01_29550, A0A4Y4CXN8)
  N-terminal S-1,2-diacyl-sn-glyceryl-L-cysteinyl-[lipoprotein] + a glycerophospholipid = N-acyl-S-1,2-diacyl-sn-glyceryl-L-cysteinyl-[lipoprotein] + a 2-acyl-sn-glycero-3-phospholipid + H(+) [RHEA:48228]
